L-homocysteine biosynthesis in Lutibaculum baratangense AMV1

Class: Amino-acid biosynthesis. Proteins placed by automatic annotation (unreviewed entries).

Sub-pathway: L-homocysteine from S-adenosyl-L-homocysteine
Step 1 of 1: adenosylhomocysteinase (EC 3.13.2.1). Genes: ahcY (N177_1331, V4RIT3), ahcY (N177_1620, V4THK2)
  S-adenosyl-L-homocysteine + H2O = L-homocysteine + adenosine [RHEA:21708]
